Pentose and glucuronate interconversion in Hymenobacter gelipurpurascens

Class: Carbohydrate metabolism. Proteins placed by automatic annotation (unreviewed entries).

Member: mannonate dehydratase (EC 4.2.1.8). Genes: uxuA (SAMN06265337_0402, A0A212T5M6), uxuA (SAMN06265337_4283, A0A212UHP7)
  D-mannonate = 2-dehydro-3-deoxy-D-gluconate + H2O [RHEA:20097]
Member: glucuronate isomerase (EC 5.3.1.12). Genes: uxaC (SAMN06265337_1568, A0A212TK95)
  aldehydo-D-galacturonate = keto-D-tagaturonate [RHEA:27702]
  D-glucuronate = D-fructuronate [RHEA:13049]
